Pyridoxal 5'-phosphate biosynthesis in Corynebacterium pseudotuberculosis C231

Class: Cofactor biosynthesis. Proteins placed by automatic annotation (unreviewed entries).

Member: pyridoxal 5'-phosphate synthase (glutamine hydrolyzing) (EC 4.3.3.6). Genes: pdxS (CPC231_00675, D9QDQ5)
  aldehydo-D-ribose 5-phosphate + D-glyceraldehyde 3-phosphate + L-glutamine = pyridoxal 5'-phosphate + L-glutamate + phosphate + 3 H2O + H(+) [RHEA:31507]
Member: pyridoxal 5'-phosphate synthase (glutamine hydrolyzing) (EC 4.3.3.6); glutaminase (EC 3.5.1.2). Genes: pdxT (CPC231_00680, D9QDQ6)
  aldehydo-D-ribose 5-phosphate + D-glyceraldehyde 3-phosphate + L-glutamine = pyridoxal 5'-phosphate + L-glutamate + phosphate + 3 H2O + H(+) [RHEA:31507]
  L-glutamine + H2O = L-glutamate + NH4(+) [RHEA:15889]
